EMBL GEMs Chitinophaga terrae Kim and Jung 2007 DSM 23920: Carbohydrates and related molecules
Organism: Chitinophaga terrae Kim and Jung 2007 DSM 23920
6 reactions and 5 genes.
The model file names no subsystems; reactions are grouped by the subsystem or pathway that their identifiers have in BiGG, VMH, KEGG or MetaCyc, so a group may be only a fragment of its pathway.

reaction | equation | compartment | EC | gene rule | PMID
Arabinose reductase | L-Arabinose + H+ + NADPH <=> NADP+ + L Arabinitol | cytosol | 1.1.1.2, 1.1.1.21 | WP_089759554.1 | -
FORAMD | H2O + Formamide => Formate + Ammonium | cytosol | 3.5.1.49 | - | -
Gluconokinase | ATP + D Gluconate => 6-Phospho-D-gluconate + ADP + H+ | cytosol | 2.7.1.12 | WP_089763356.1 | -
Alpha N arabinofuranosidase | 3 H2O + Alpha L Arabinan => 3 L-Arabinose | extracellular space | - | WP_089759256.1 | -
Methyl cis aconitase | 2-Methylcitrate <=> Methylisocitrate | cytosol | - | WP_089764995.1 | -
Maltodextrin glucosidase  dextrin | 2 H2O + Dextrin => 2 D-Glucose | cytosol | - | WP_089759670.1 | -

Genes: WP_089759554.1, WP_089763356.1, WP_089759256.1, WP_089764995.1, WP_089759670.1